1-deoxy-D-xylulose 5-phosphate biosynthesis in Chondrus crispus

Class: Metabolic intermediate biosynthesis. Proteins placed by automatic annotation (unreviewed entries).

Other members. Genes: CHC_T00008758001 (R7QHM0)
